Organism: Triticum turgidum
Source: MapMan bin assignment (PLAZA 5.0)

Genes assigned to this bin (2):
- TRITD6Av1G188180
- TRITD6Bv1G177400

MapMan bin: Vesicle trafficking > exocytic trafficking > Exocyst complex > component SEC6
Identifier: 22.5.1.4
Parent bin: Vesicle trafficking > exocytic trafficking > Exocyst complex
